Organism: Pan troglodytes

Receptors in cell-cell communication lists:
1. CD44: listed by ConnectomeDB2025; inferred from the human pair; PMID 8986622

Ligand: COL14A1